A KEGG organism pathway
Organism: Bdellovibrio reynosensis (Prokaryotes > Bacteria > Bdellovibrionota > Bdellovibrio)
Derived from the reference map by orthology, which does not show that the pathway is active here.

Reactions:
Phosphoenolpyruvate + D-Erythrose 4-phosphate => 2-Dehydro-3-deoxy-D-arabino-heptonate 7-phosphate. Phosphoenolpyruvate + D-Erythrose 4-phosphate + H2O <=> 2-Dehydro-3-deoxy-D-arabino-heptonate 7-phosphate + Orthophosphate (R01826, EC 2.5.1.54). Catalysed by 3-deoxy-7-phosphoheptulonate synthase: aroF (MNR06_13810).
5-O-(1-Carboxyvinyl)-3-phosphoshikimate => Chorismate. 5-O-(1-Carboxyvinyl)-3-phosphoshikimate <=> Chorismate + Orthophosphate (R01714, EC 4.2.3.5). Catalysed by chorismate synthase: aroC (MNR06_13775).
Phenylpyruvate <=> L-Phenylalanine. L-Phenylalanine + 2-Oxoglutarate <=> Phenylpyruvate + L-Glutamate (R00694, EC 2.6.1.1, 2.6.1.9). Catalysed by aspartate aminotransferase: MNR06_09110; histidinol-phosphate aminotransferase: hisC (MNR06_07435).
3-(4-Hydroxyphenyl)pyruvate <=> L-Tyrosine. L-Tyrosine + 2-Oxoglutarate <=> 3-(4-Hydroxyphenyl)pyruvate + L-Glutamate (R00734, EC 2.6.1.1, 2.6.1.9). Catalysed by aspartate aminotransferase: MNR06_09110; histidinol-phosphate aminotransferase: hisC.
L-Phenylalanine => L-Tyrosine. Tetrahydrobiopterin + L-Phenylalanine + Oxygen <=> Dihydrobiopterin + L-Tyrosine + H2O (R01795, EC 1.14.16.1). Catalysed by phenylalanine-4-hydroxylase: MNR06_13635.

Compounds on the reference map, across all species:
Phosphoenolpyruvate; L-Tryptophan; L-Phenylalanine; L-Tyrosine; Anthranilate; 5-Phospho-alpha-D-ribose 1-diphosphate; Phenylpyruvate; 3,4-Dihydroxybenzoate; Chorismate; Prephenate; D-Erythrose 4-phosphate; Quinate; D-Fructose 1,6-bisphosphate; L-Aspartate 4-semialdehyde; Indole; Shikimate; 3-Hydroxybenzoate; L-Arogenate; 3-Dehydroquinate; D-Fructose 1-phosphate; 3-(4-Hydroxyphenyl)pyruvate; 5-O-(1-Carboxyvinyl)-3-phosphoshikimate; 1-(2-Carboxyphenylamino)-1-deoxy-D-ribulose 5-phosphate; 3-Dehydroshikimate; Shikimate 3-phosphate; Indoleglycerol phosphate; N-(5-Phospho-D-ribosyl)anthranilate; 2-Dehydro-3-deoxy-D-arabino-heptonate 7-phosphate; 6-Deoxy-5-ketofructose 1-phosphate; 2-Amino-3,7-dideoxy-D-threo-hept-6-ulosonic acid; L-Homophenylalanine; 2-Oxo-4-phenylbutyric acid; 2-Benzylmalic acid; 3-Benzylmalic acid; (4R,5R)-4,5-Dihydroxycyclohexa-1(6),2-diene-1-carboxylate

This pathway is Phenylalanine, tyrosine and tryptophan biosynthesis - Bdellovibrio reynosensis.
KEGG pathway brey00400
Class: Metabolism > Amino acid metabolism

Related pathways:
Glycolysis / Gluconeogenesis; Pentose phosphate pathway; Ubiquinone and other terpenoid-quinone biosynthesis; Tyrosine metabolism; Phenylalanine metabolism; Benzoate degradation; Tryptophan metabolism; Carbon fixation by Calvin cycle; Folate biosynthesis
